Organism: Paucihalobacter ruber. Proteins placed by automatic annotation (unreviewed entries).

Member: lipid IVA 3-deoxy-D-manno-octulosonic acid transferase (EC 2.4.99.12). Genes: FJ651_02445 (A0A506PQ76)
  lipid IVA (E. coli) + CMP-3-deoxy-beta-D-manno-octulosonate = alpha-Kdo-(2->6)-lipid IVA (E. coli) + CMP + H(+) [RHEA:28066]

Pathway: LPS core biosynthesis (bacterial outer membrane biogenesis) in Paucihalobacter ruber.
